Atrazine degradation in Pseudoalteromonas sp. (strain SM9913)
Subsystem of Path2Models BMID000000141765, a genome-scale metabolic model of Pseudoalteromonas sp. (strain SM9913). It holds 1 reaction and 2 genes.
The model assigns no subsystems; reactions are grouped by the KEGG pathway of their KEGG reaction, so a group may be only a fragment of its pathway. Arrows are two-way because the pipeline did not curate directions.

reaction | equation | compartment | EC | gene rule | PMID
MNXR681_i: urea-1-carboxylate amidohydrolase | 3 H(+) + urea-1-carboxylate + H2O <=> 2 CO(2) + 2 NH4(+) | intracellular | 3.5.1.54 | MetaCyc_GH93_1510_MONOMER or MetaCyc_GH93_1509_MONOMER | -